Organism: Mus musculus
Source: Rat Genome Database disease ontology annotations
Evidence codes: ISO sequence orthology

Genes annotated directly (1):
- Ogdhl (oxoglutarate dehydrogenase-like): ISO from ClinVar PMID:25741868

Disease: Yoon-Bellen neurodevelopmental syndrome
A syndrome characterized by onset in the first decade of highly variable neurodevelopmental phenotypes including global developmental delay, intellectual disability, seizures, hearing and visual problems, and ataxia that has material basis in homozygous or compound heterozygous mutation in the OGDHL gene on chromosome 10q11.23.
Identifier: DOID:0070468
Synonyms: YOBELN
Parent terms: is a autosomal recessive disease; is a intellectual disability; is a syndrome; is a Developmental Disease
